A KEGG organism pathway
Organism: Actinomadura parvosata subsp. kistnae (Prokaryotes > Bacteria > Actinomycetota > Nonomuraea)
Genes are placed on KEGG's reference pathway by orthology. The organism may not use every step.
Only part of this genome's gene assignments is listed here.

Reaction sequence 1
1) Choline => Betaine aldehyde. Choline + Acceptor <=> Betaine aldehyde + Reduced acceptor (R01025, EC 1.1.99.1). Catalysed by choline dehydrogenase: BKM31_35795.
2) Betaine aldehyde => Betaine. Betaine aldehyde + NAD+ + H2O <=> Betaine + NADH + 2 H+ (R02565, EC 1.2.1.8). Catalysed by betaine-aldehyde dehydrogenase: BKM31_35295, BKM31_35710. Alternatively: Betaine aldehyde + NADP+ + H2O <=> Betaine + NADPH + 2 H+ (R02566, EC 1.2.1.8). Catalysed by betaine-aldehyde dehydrogenase: BKM31_35295, BKM31_35710.

Reaction sequence 2 (genes listed for only part of it)
1) L-Methionine => S-Adenosyl-L-methionine. Orthophosphate + Diphosphate + S-Adenosyl-L-methionine <=> ATP + L-Methionine + H2O (R00177, EC 2.5.1.6). Catalysed by S-adenosylmethionine synthetase: BKM31_28385.
2) S-Adenosyl-L-methionine => S-Adenosyl-L-homocysteine. Reaction R04858.
3) S-Adenosyl-L-homocysteine => L-Homocysteine. S-Adenosyl-L-homocysteine + H2O <=> Adenosine + L-Homocysteine (R00192, EC 3.13.2.1). Catalysed by adenosylhomocysteinase: BKM31_38675, BKM31_38680.
4) L-Serine + L-Homocysteine => L-Cystathionine. L-Serine + L-Homocysteine <=> L-Cystathionine + H2O (R01290, EC 4.2.1.22). Catalysed by cystathionine beta-synthase: BKM31_51060.

Reaction sequence 3 (genes listed for only part of it)
1) Tetrahydrofolate <=> 5,10-Methylenetetrahydrofolate. 5,10-Methylenetetrahydrofolate + Glycine + H2O <=> Tetrahydrofolate + L-Serine (R00945, EC 2.1.2.1). Catalysed by glycine hydroxymethyltransferase: glyA (BKM31_01355), BKM31_17250, BKM31_36510.
2) 5,10-Methylenetetrahydrofolate <=> 5,10-Methenyltetrahydrofolate. 5,10-Methylenetetrahydrofolate + NADP+ <=> 5,10-Methenyltetrahydrofolate + NADPH (R01220, EC 1.5.1.5). Catalysed by methylenetetrahydrofolate dehydrogenase (NADP+) / methenyltetrahydrofolate cyclohydrolase: BKM31_04145, BKM31_39820.
3) 5,10-Methenyltetrahydrofolate <=> 10-Formyltetrahydrofolate. 5,10-Methenyltetrahydrofolate + H2O <=> 10-Formyltetrahydrofolate + H+ (R01655, EC 3.5.4.9). Catalysed by methylenetetrahydrofolate dehydrogenase (NADP+) / methenyltetrahydrofolate cyclohydrolase: BKM31_04145, BKM31_39820; methenyltetrahydrofolate cyclohydrolase: BKM31_04150.
4) 10-Formyltetrahydrofolate <=> Tetrahydrofolate. Reaction R00943.

Further reactions
Tetrahydrofolate + N,N-Dimethylglycine => 5,10-Methylenetetrahydrofolate + Sarcosine. N,N-Dimethylglycine + Tetrahydrofolate + Oxygen <=> Sarcosine + 5,10-Methylenetetrahydrofolate + Hydrogen peroxide (R01564, EC 1.5.3.10). Catalysed by dimethylglycine oxidase: BKM31_33565.
5-Methyltetrahydrofolate <=> Tetrahydrofolate. 5-Methyltetrahydrofolate + L-Homocysteine <=> Tetrahydrofolate + L-Methionine (R00946, EC 2.1.1.13). Catalysed by 5-methyltetrahydrofolate--homocysteine methyltransferase: BKM31_06315.
Tetrahydrofolate <=> 5,10-Methylenetetrahydrofolate. [Protein]-S8-aminomethyldihydrolipoyllysine + Tetrahydrofolate <=> Dihydrolipoylprotein + 5,10-Methylenetetrahydrofolate + Ammonia (R04125, EC 2.1.2.10). Catalysed by glycine cleavage system T protein (aminomethyltransferase): BKM31_35990.
5,10-Methylenetetrahydrofolate <=> Tetrahydrofolate. 5,10-Methylenetetrahydrofolate + dUMP + NADPH + H+ <=> Tetrahydrofolate + dTMP + NADP+ (R06613, EC 2.1.1.148). Catalysed by thymidylate synthase (FAD): BKM31_23890.
5,10-Methylenetetrahydrofolate => 5-Methyltetrahydrofolate. 5-Methyltetrahydrofolate + NAD+ <=> 5,10-Methylenetetrahydrofolate + NADH + H+ (R07168, EC 1.5.1.54). Catalysed by methylenetetrahydrofolate reductase (NADH): BKM31_28535.
5,10-Methenyltetrahydrofolate => Folinic acid. Folinic acid <=> 5,10-Methenyltetrahydrofolate + H2O (R02300, EC 2.1.2.10). Catalysed by glycine cleavage system T protein (aminomethyltransferase): BKM31_35990.
Folinic acid => 5,10-Methenyltetrahydrofolate. ATP + Folinic acid + H+ <=> ADP + Orthophosphate + 5,10-Methenyltetrahydrofolate (R02301, EC 6.3.3.2). Catalysed by 5-formyltetrahydrofolate cyclo-ligase: BKM31_50395.
5,10-Methenyltetrahydrofolate => Tetrahydrofolate. 5'-Phosphoribosylglycinamide + 5,10-Methenyltetrahydrofolate + H2O <=> 5'-Phosphoribosyl-N-formylglycinamide + Tetrahydrofolate (R04326, EC 2.1.2.2). Catalysed by phosphoribosylglycinamide formyltransferase 1: BKM31_39845.
10-Formyltetrahydrofolate => Tetrahydrofolate. 10-Formyltetrahydrofolate + H2O <=> Formate + Tetrahydrofolate (R00944, EC 3.5.1.10). Catalysed by formyltetrahydrofolate deformylase: BKM31_56965.
10-Formyltetrahydrofolate <=> Tetrahydrofolate. 10-Formyltetrahydrofolate + 5'-Phosphoribosylglycinamide <=> Tetrahydrofolate + 5'-Phosphoribosyl-N-formylglycinamide (R04325, EC 2.1.2.2). Catalysed by phosphoribosylglycinamide formyltransferase 1: BKM31_39845.
10-Formyltetrahydrofolate <=> Tetrahydrofolate. 10-Formyltetrahydrofolate + 1-(5'-Phosphoribosyl)-5-amino-4-imidazolecarboxamide <=> Tetrahydrofolate + 1-(5'-Phosphoribosyl)-5-formamido-4-imidazolecarboxamide (R04560, EC 2.1.2.3). Catalysed by phosphoribosylaminoimidazolecarboxamide formyltransferase / IMP cyclohydrolase: BKM31_39840.
L-Homocysteine => L-Methionine. S-Methyl-L-methionine + L-Homocysteine <=> 2 L-Methionine (R11063, EC 2.1.1.10). Catalysed by homocysteine S-methyltransferase: BKM31_28760.

Other genes on the map
BKM31_23780: glycine dehydrogenase (aminomethyl-transferring) [K00281; EC 1.4.4.2]
BKM31_29125: dihydrolipoyl dehydrogenase [K00382; EC 1.8.1.4]
BKM31_48530: dihydrolipoyl dehydrogenase [K00382; EC 1.8.1.4]
BKM31_35995: glycine cleavage system protein H [K02437]

Name of this pathway: One carbon pool by folate - Actinomadura parvosata subsp. kistnae
KEGG pathway noa00670
Class: Metabolism > Metabolism of cofactors and vitamins

Modules complete in this genome
Betaine biosynthesis, choline => betaine (M00555)
Glycine cleavage system (M00621)
